Organism: Knoellia koreensis. Proteins placed by automatic annotation (unreviewed entries).

Sub-pathway: isopentenyl diphosphate from 1-deoxy-D-xylulose 5-phosphate
Step 1 of 6: 1-deoxy-D-xylulose-5-phosphate reductoisomerase (EC 1.1.1.267). Genes: dxr (HJG52_05830, A0A849HFY9)
  2-C-methyl-D-erythritol 4-phosphate + NADP(+) = 1-deoxy-D-xylulose 5-phosphate + NADPH + H(+) [RHEA:13717]
Step 2 of 6: 2-C-methyl-D-erythritol 4-phosphate cytidylyltransferase (EC 2.7.7.60). Genes: ispD (HJG52_12890, A0A849HI67)
  2-C-methyl-D-erythritol 4-phosphate + CTP + H(+) = 4-CDP-2-C-methyl-D-erythritol + diphosphate [RHEA:13429]
Step 3 of 6: 4-(cytidine 5'-diphospho)-2-C-methyl-D-erythritol kinase (EC 2.7.1.148). Genes: ispE (HJG52_11880, A0A849HJ78)
  4-CDP-2-C-methyl-D-erythritol + ATP = 4-CDP-2-C-methyl-D-erythritol 2-phosphate + ADP + H(+) [RHEA:18437]
Step 4 of 6: 2-C-methyl-D-erythritol 2,4-cyclodiphosphate synthase (EC 4.6.1.12). Genes: ispF (HJG52_12875, A0A849HAZ8)
  4-CDP-2-C-methyl-D-erythritol 2-phosphate = 2-C-methyl-D-erythritol 2,4-cyclic diphosphate + CMP [RHEA:23864]
Step 5 of 6: (E)-4-hydroxy-3-methylbut-2-enyl-diphosphate synthase (flavodoxin) (EC 1.17.7.3). Genes: ispG (HJG52_05795, A0A849HLM0)
  (2E)-4-hydroxy-3-methylbut-2-enyl diphosphate + oxidized [flavodoxin] + H2O + 2 H(+) = 2-C-methyl-D-erythritol 2,4-cyclic diphosphate + reduced [flavodoxin] [RHEA:43604]
Step 6 of 6: 4-hydroxy-3-methylbut-2-enyl diphosphate reductase (EC 1.17.7.4). Genes: ispH (HJG52_08035, A0A849HDE3)
  isopentenyl diphosphate + 2 oxidized [2Fe-2S]-[ferredoxin] + H2O = (2E)-4-hydroxy-3-methylbut-2-enyl diphosphate + 2 reduced [2Fe-2S]-[ferredoxin] + 2 H(+) [RHEA:24488]
  dimethylallyl diphosphate + 2 oxidized [2Fe-2S]-[ferredoxin] + H2O = (2E)-4-hydroxy-3-methylbut-2-enyl diphosphate + 2 reduced [2Fe-2S]-[ferredoxin] + 2 H(+) [RHEA:24825]

Pathway: isopentenyl diphosphate biosynthesis via DXP pathway (isoprenoid biosynthesis) in Knoellia koreensis.
